A KEGG organism pathway
Organism: Sulfitobacter alexandrii (Prokaryotes > Bacteria > Alphaproteobacteria > Sulfitobacter)
Derived from the reference map by orthology, which does not show that the pathway is active here.

[Reaction sequence 1 (genes listed for only part of it)]
1. L-Aspartate => 4-Phospho-L-aspartate. ATP + L-Aspartate <=> ADP + 4-Phospho-L-aspartate (R00480, EC 2.7.2.4). Catalysed by aspartate kinase: BOO69_12710, BOO69_14425.
2. 4-Phospho-L-aspartate => L-Aspartate 4-semialdehyde. L-Aspartate 4-semialdehyde + Orthophosphate + NADP+ <=> 4-Phospho-L-aspartate + NADPH + H+ (R02291, EC 1.2.1.11). Catalysed by aspartate-semialdehyde dehydrogenase: BOO69_16850.
3. L-Aspartate 4-semialdehyde <=> L-Homoserine. L-Homoserine + NAD+ <=> L-Aspartate 4-semialdehyde + NADH + H+ (R01773, EC 1.1.1.3). Catalysed by homoserine dehydrogenase: BOO69_05765. Alternatively: L-Homoserine + NADP+ <=> L-Aspartate 4-semialdehyde + NADPH + H+ (R01775, EC 1.1.1.3). Catalysed by homoserine dehydrogenase: BOO69_05765.
4. L-Homoserine <=> O-Succinyl-L-homoserine. Succinyl-CoA + L-Homoserine <=> CoA + O-Succinyl-L-homoserine (R01777, EC 2.3.1.46). Catalysed by homoserine O-succinyltransferase/O-acetyltransferase: BOO69_07625.
5. O-Succinyl-L-homoserine => L-Cystathionine. O-Succinyl-L-homoserine + L-Cysteine <=> L-Cystathionine + Succinate (R03260, EC 2.5.1.48). Catalysed by cystathionine gamma-synthase: BOO69_11430.
6. From the product of step 3: L-Homoserine => O-Phospho-L-homoserine. Reaction R01771. No gene is listed for this step.
7. O-Phospho-L-homoserine => L-Cystathionine. Reaction R13363. No gene is listed for this step.
8. L-Cystathionine => L-Homocysteine. L-Cystathionine + H2O <=> L-Homocysteine + Ammonia + Pyruvate (R01286, EC 4.4.1.13). Catalysed by cysteine-S-conjugate beta-lyase: BOO69_01585.
9. L-Homocysteine => L-Methionine. 5-Methyltetrahydrofolate + L-Homocysteine <=> Tetrahydrofolate + L-Methionine (R00946, EC 2.1.1.13). Catalysed by 5-methyltetrahydrofolate--homocysteine methyltransferase: BOO69_07465, BOO69_08775.

[Reaction sequence 2 (genes listed for only part of it)]
1. L-Methionine => S-Adenosyl-L-methionine. Orthophosphate + Diphosphate + S-Adenosyl-L-methionine <=> ATP + L-Methionine + H2O (R00177, EC 2.5.1.6). Catalysed by S-adenosylmethionine synthetase: BOO69_04600.
2. S-Adenosyl-L-methionine => S-Adenosyl-L-homocysteine. Reaction R04858. No gene is listed for this step.
3. S-Adenosyl-L-homocysteine => L-Homocysteine. S-Adenosyl-L-homocysteine + H2O <=> Adenosine + L-Homocysteine (R00192, EC 3.13.2.1). Catalysed by adenosylhomocysteinase: BOO69_17850.
4. L-Serine + L-Homocysteine => L-Cystathionine. Reaction R01290. No gene is listed for this step.

[Further reactions]
- 5'-Methylthioadenosine => S-Methyl-5-thio-D-ribose 1-phosphate. 5'-Methylthioadenosine + Orthophosphate <=> Adenine + S-Methyl-5-thio-D-ribose 1-phosphate (R01402, EC 2.4.2.28). Catalysed by purine-nucleoside/S-methyl-5'-thioadenosine phosphorylase / adenosine deaminase: BOO69_04120.
- L-Serine <=> O-Acetyl-L-serine. L-Serine + Acetyl-CoA <=> O-Acetyl-L-serine + CoA (R00586, EC 2.3.1.30). Catalysed by serine O-acetyltransferase: BOO69_10575.
- Methanethiol => L-Methionine. O-Acetyl-L-homoserine + Methanethiol <=> L-Methionine + Acetate (R00651, EC 2.5.1.49). Catalysed by O-acetylhomoserine (thiol)-lyase: BOO69_12060.
- L-Homoserine => O-Acetyl-L-homoserine. Acetyl-CoA + L-Homoserine <=> CoA + O-Acetyl-L-homoserine (R01776, EC 2.3.1.31). Catalysed by homoserine O-succinyltransferase/O-acetyltransferase: BOO69_07625.
- O-Acetyl-L-homoserine => L-Homocysteine. O-Acetyl-L-homoserine + Hydrogen sulfide <=> L-Homocysteine + Acetate (R01287, EC 2.5.1.49). Catalysed by O-acetylhomoserine (thiol)-lyase: BOO69_12060.
- O-Acetyl-L-homoserine => L-Homocysteine. O-Acetyl-L-homoserine + Thiosulfate + Thioredoxin + H+ <=> L-Homocysteine + Sulfite + Thioredoxin disulfide + Acetate (R02026). Catalysed by cystathionine gamma-synthase: BOO69_11430; O-acetylhomoserine (thiol)-lyase: BOO69_12060.
- O-Acetyl-L-homoserine => L-Cystathionine. O-Acetyl-L-homoserine + L-Cysteine <=> L-Cystathionine + Acetate (R03217, EC 2.5.1.48). Catalysed by cystathionine gamma-synthase: BOO69_11430.
- O-Succinyl-L-homoserine => 2-Oxobutanoate. O-Succinyl-L-homoserine + H2O <=> 2-Oxobutanoate + Succinate + Ammonia (R00999, EC 2.5.1.48). Catalysed by cystathionine gamma-synthase: BOO69_11430.
- 2-Oxobutanoate <=> (S)-2-Aminobutanoate. (S)-2-Aminobutanoate + 2-Oxoglutarate <=> 2-Oxobutanoate + L-Glutamate (R10991, EC 2.6.1.42). Catalysed by branched-chain amino acid aminotransferase: BOO69_00510, BOO69_13510, BOO69_14690.
- (S)-2-Aminobutanoate => gamma-L-Glutamyl-L-2-aminobutyrate. ATP + L-Glutamate + (S)-2-Aminobutanoate <=> ADP + Orthophosphate + gamma-L-Glutamyl-L-2-aminobutyrate (R10993, EC 6.3.2.2). Catalysed by glutamate---cysteine ligase: BOO69_03485.
- O-Succinyl-L-homoserine => L-Homocysteine. O-Succinyl-L-homoserine + Hydrogen sulfide <=> L-Homocysteine + Succinate (R01288, EC 2.5.1.48, 2.5.1.-). Catalysed by cystathionine gamma-synthase: BOO69_11430; O-succinylhomoserine sulfhydrylase: BOO69_05940.
- L-Cysteine <=> Pyruvate. L-Cysteine + H2O <=> Hydrogen sulfide + Pyruvate + Ammonia (R00782, EC 4.4.1.13). Catalysed by cysteine-S-conjugate beta-lyase: BOO69_01585.
- 3-Sulfino-L-alanine => 3-Sulfinylpyruvate. 3-Sulfino-L-alanine + 2-Oxoglutarate <=> 3-Sulfinylpyruvate + L-Glutamate (R02619, EC 2.6.1.1). Catalysed by aspartate aminotransferase: BOO69_05335, BOO69_17310, BOO69_18100; aspartate aminotransferase: BOO69_01015.
- Mercaptopyruvate => Pyruvate. Mercaptopyruvate + Thioredoxin <=> Hydrogen sulfide + Pyruvate + Thioredoxin disulfide (R03105, EC 2.8.1.2). Catalysed by thiosulfate/3-mercaptopyruvate sulfurtransferase: sseA (BOO69_01010).
- L-Cysteine <=> Mercaptopyruvate. L-Cysteine + 2-Oxoglutarate <=> Mercaptopyruvate + Glutamate (R00896, EC 2.6.1.1). Catalysed by aspartate aminotransferase: BOO69_05335, BOO69_17310, BOO69_18100; aspartate aminotransferase: BOO69_01015.
- L-Cysteate <=> 3-Sulfopyruvate. L-Cysteate + 2-Oxoglutarate <=> 3-Sulfopyruvate + L-Glutamate (R02433, EC 2.6.1.1). Catalysed by aspartate aminotransferase: BOO69_05335, BOO69_17310, BOO69_18100; aspartate aminotransferase: BOO69_01015.
- L-Cystine => Thiocysteine. L-Cystine + H2O <=> Pyruvate + Ammonia + Thiocysteine (R02408, EC 4.4.1.13). Catalysed by cysteine-S-conjugate beta-lyase: BOO69_01585.
- L-Serine => Dehydroalanine. L-Serine <=> Dehydroalanine + H2O (R00590, EC 4.3.1.17). Catalysed by L-serine dehydratase: BOO69_05800.
- O-Phospho-L-serine <=> 3-Phosphonooxypyruvate. O-Phospho-L-serine + 2-Oxoglutarate <=> 3-Phosphonooxypyruvate + L-Glutamate (R04173, EC 2.6.1.52). Catalysed by phosphoserine aminotransferase: BOO69_17535.
- 3-Phosphonooxypyruvate <=> 3-Phospho-D-glycerate. 3-Phospho-D-glycerate + NAD+ <=> 3-Phosphonooxypyruvate + NADH + H+ (R01513, EC 1.1.1.95). Catalysed by D-3-phosphoglycerate dehydrogenase / 2-oxoglutarate reductase: BOO69_17540.
- 1-Aminocyclopropane-1-carboxylate => 2-Oxobutanoate. 1-Aminocyclopropane-1-carboxylate + H2O <=> 2-Oxobutanoate + Ammonia (R00997, EC 3.5.99.7). Catalysed by 1-aminocyclopropane-1-carboxylate deaminase: BOO69_20515.
- L-Methionine S-oxide => L-Methionine. L-Methionine + Thioredoxin disulfide + H2O <=> L-Methionine S-oxide + Thioredoxin (R02025, EC 1.8.4.14). Catalysed by L-methionine (R)-S-oxide reductase: BOO69_16575.
- (2R)-3-Sulfolactate <=> 3-Sulfopyruvate. (2R)-3-Sulfolactate + NAD+ <=> 3-Sulfopyruvate + NADH + H+ (R07136, EC 1.1.1.37). Catalysed by malate dehydrogenase: BOO69_13660.
- (2R)-3-Sulfolactate <=> 3-Sulfopyruvate. (2R)-3-Sulfolactate + NADP+ <=> 3-Sulfopyruvate + NADPH + H+ (R07137, EC 1.1.1.338). Catalysed by (2R)-3-sulfolactate dehydrogenase (NADP+): BOO69_05270.

[Other genes on the map]
- BOO69_09055: cysteine synthase

Name of this pathway: Cysteine and methionine metabolism - Sulfitobacter alexandrii
KEGG pathway suam00270
Class: Metabolism > Amino acid metabolism

[Modules complete in this genome]
- Cysteine biosynthesis, serine => cysteine (M00021)
- Methionine biosynthesis, aspartate => homoserine => methionine (M00017)
